Protein processing in endoplasmic reticulum - Mycolicibacterium arabiense
KEGG pathway marz04141
Organism: Mycolicibacterium arabiense (Prokaryotes > Bacteria > Actinomycetota > Mycolicibacterium)
The steps and any description are KEGG's general ones. This genome's genes are matched to them by orthology.
Class: Genetic Information Processing > Folding, sorting and degradation

## Genes
* htpG (MARA_24880): chaperone protein HtpG [K04079]
* MARA_15610: heat-shock protein Hsp20 [K13993]
* MARA_37940: hypothetical protein [K13993]
* MARA_51080: heat-shock protein Hsp20 [K13993]
